One subsystem of EMBL GEMs Nocardia takedensis NBRC 100417, a genome-scale metabolic model of Nocardia takedensis NBRC 100417: 4 reactions and 4 genes.
The model file names no subsystems; reactions are grouped by the subsystem or pathway that their identifiers have in BiGG, VMH, KEGG or MetaCyc, so a group may be only a fragment of its pathway.

1. FMNH2 dependent monooxygenase
   Reduced FMN + O2 + Taurine => Aminoacetaldehyde + FMN + H+ + H2O + Sulfite  (cytosol)
   Genes: WP_040707348.1

2. Aminoacetaldehyde oxidation
   Aminoacetaldehyde + H2O + NAD+ => Glycine + 2 H+ + NADH  (cytosol)
   Genes: WP_040707984.1

3. MSHAMID
   H2O + Bimane conjugated mycothiol (mtb) => 1D-myo-inositol 2-deoxy-D-glucopyranoside + Acetyl-cystine-bimane  (cytosol)
   Genes: WP_083911595.1

4. Mycothiol synthase
   Acetyl-CoA + Cys-1D-myo-inositol 2-deoxy-D-glucopyranoside => CoA + Mycothiol (reduced)  (cytosol)
   Genes: WP_051028881.1

Subsystem: Sulfur metabolism